Organism: Homo sapiens
Category: Metabolic

Description
19-Methyltricosanoylcarnitine is an acylcarnitine. The general role of acylcarnitines is to transport acyl-groups, organic acids and fatty acids, from the cytoplasm into the mitochondria so that they can be broken down to produce energy. As part of this process, 19-methyltricosanoic acid is first transported into the cell via the long-chain fatty acid transport protein 1 (FATP1). Once inside the cell it undergoes a reaction to form an acyl-CoA derivative called 19-methyltricosanoyl-CoA. This reaction is facilitated by the long-chain fatty-acid CoA ligase 1 protein, which adds a CoA moiety to appropriate acyl groups. Many acyl-CoA groups will then further react with other zwitterionic compounds such as carnitine (to form acylcarnitines) and amino acids (to form acyl amides). The carnitine needed to form acylcarnitines inside the cell is transported into the cell by the organic cation/carnitine transporter 2. In forming an acylcarnitine derivative, 19-methyltricosanoyl-CoA reacts with L-carnitine to form 19-methyltricosanoylcarnitine. This reaction is catalyzed by carnitine O-palmitoyltransferase. This enzyme resides in the mitochondrial outer membrane. While this reaction takes place, the 19-methyltricosanoylcarnitine is moved into the mitochondrial intermembrane space. Following the reaction, the newly synthesized acylcarnitine is transported into the mitochondrial matrix by a mitochondrial carnitine/acylcarnitine carrier protein found in the mitochondrial inner membrane. Once in the matrix, 19-methyltricosanoylcarnitine can react with the carnitine O-palmitoyltransferase 2 enzyme found in the mitochondrial inner membrane to once again form 19-methyltricosanoyl-CoA and L-carnitine. 19-Methyltricosanoyl-CoA then enters into the mitochondrial beta-oxidation pathway to form aceytl-CoA. Acetyl-CoA can go on to enter the TCA cycle, or it can react with L-carnitine to form L-acetylcarnitine in a reaction catalyzed by Carnitine O-acetyltransferase. This reaction can occur in both directions, and L-acetylcarnitine and CoA can react to form acetyl-CoA and L-carnitine in certain circumstances. Finally, acetyl-CoA in the cytosol can be catalyzed by acetyl-CoA carboxylase 1 to form malonyl-CoA, which inhibits the action of carnitine O-palmitoyltransferase 1, thereby preventing 19-methyltricosanoylcarnitine from forming and thereby preventing it from being transported into the mitochondria.

Reactions among these elements
1. Malonyl-CoA => Acetyl-CoA + Carbon dioxide; catalysed by Malonyl-CoA decarboxylase, mitochondrial (MLYCD)
2. Acetyl-CoA + L-Carnitine <=> L-Acetylcarnitine + Coenzyme A; catalysed by Carnitine O-acetyltransferase (CRAT)
3. L-Acetylcarnitine + L-Carnitine => Acetyl-CoA + Coenzyme A; catalysed by Carnitine O-acetyltransferase (CRAT)
4. Acetyl-CoA => Malonyl-CoA; catalysed by Acetyl-CoA carboxylase 1 (ACACA)

Proteins
Carnitine O-palmitoyltransferase 1, liver isoform (CPT1A, P50416); Long-chain fatty acid transport protein 1 (SLC27A1, Q6PCB7); Mitochondrial carnitine/acylcarnitine carrier protein (SLC25A20, O43772); Long-chain-fatty-acid--CoA ligase 1 (ACSL1, P33121); Acetyl-CoA carboxylase 1 (ACACA, Q13085); Malonyl-CoA decarboxylase, mitochondrial (MLYCD, O95822); Carnitine O-palmitoyltransferase 2, mitochondrial (CPT2, P23786); Carnitine O-acetyltransferase (CRAT, P43155); Transporter

Genes in the diagram
SLC22A5

Compounds and other labels in the diagram
Acetyl-CoA; Adenosine monophosphate; Adenosine triphosphate; Biotin; Carbon dioxide; Coenzyme A; Fatty Acids; L-Acetylcarnitine; L-Carnitine; Magnesium; Malonyl-CoA; Manganese; Pyrophosphate

References
PMID 1607358, PMID 8584017, PMID 14702039, PMID 12189492, PMID 7892212

Pathway: Acylcarnitine 19-Methyltricosanoylcarnitine (SMP0123772, PW125228)